# Protein modification > glycosylation > N-linked glycosylation > dolichol-phosphate-glucose synthase (ALG5)

Organism: Citrus clementina
Source: MapMan bin assignment (PLAZA 5.0)

Genes assigned to this bin (1):
- LOC18045410 (dolichyl-phosphate beta-glucosyltransferase)

Identifier: 18.1.1.3
Parent bin: Protein modification > glycosylation > N-linked glycosylation
